Organism: Glycine max
Source: MapMan bin assignment (PLAZA 5.0)

Genes assigned to this bin (5):
LOC100783097, LOC102667391, LOC100808741, LOC100799922, LOC100784698

MapMan bin: Multi-process regulation > circadian clock system > circadian clock regulator (TIC)
Identifier: 27.1.7
Parent bin: Multi-process regulation > circadian clock system
